Organism: Setaria viridis
Source: MapMan bin assignment (PLAZA 5.0)

Head module (12):
- LOC117836803 (DNA repair endonuclease UVH1)
- LOC117838442 (uncharacterized LOC117838442)
- LOC117842401
- LOC117845366
- LOC117847913
- LOC117848284
- LOC117854026
- LOC117854869
- LOC117857324
- LOC117863206
- LOC117863412
- LOC117865419

Middle module (7):
LOC117838704 LOC117838378 LOC117843904 LOC117842021 LOC117850310 LOC117861478 LOC117838586

Tail module (12):
LOC117836986, LOC117837455, LOC117843816, LOC117844803, LOC117845734, LOC117847183, LOC117850188, LOC117855211, LOC117859623, LOC117861285, LOC117863180, LOC117863270

Regulatory kinase module (4):
LOC117842254, LOC117854065, LOC117836999, LOC117837448

Other components (6):
- LOC117844785
- LOC117849848
- LOC117840185
- LOC117833861 (ATP-dependent DNA helicase Q-like 2)
- LOC117845715
- Sevir.2G174833

MapMan bin: RNA biosynthesis > RNA polymerase II-dependent transcription > transcription co-activation > MEDIATOR complex
Identifier: 15.3.4.4
Parent bin: RNA biosynthesis > RNA polymerase II-dependent transcription > transcription co-activation
Child terms with annotated genes: RNA biosynthesis > RNA polymerase II-dependent transcription > transcription co-activation > MEDIATOR complex > head module (12); RNA biosynthesis > RNA polymerase II-dependent transcription > transcription co-activation > MEDIATOR complex > middle module (7); RNA biosynthesis > RNA polymerase II-dependent transcription > transcription co-activation > MEDIATOR complex > tail module (12); RNA biosynthesis > RNA polymerase II-dependent transcription > transcription co-activation > MEDIATOR complex > regulatory kinase module (4); RNA biosynthesis > RNA polymerase II-dependent transcription > transcription co-activation > MEDIATOR complex > other components (6)
